Organism: Mus musculus
Source: Rat Genome Database disease ontology annotations
Evidence codes: ISO sequence orthology

Genes annotated directly (1):
- Chaserr (CHD2 adjacent suppressive regulatory RNA): ISO from ClinVar; ISO from OMIM

Disease: NEURODEVELOPMENTAL DISORDER WITH DYSMORPHIC FACIES, ABSENT SPEECH AND AMBULATION, AND BRAIN ABNORMALITIES
This disease is a severe developmental disorder characterized by dysmorphic facies and brain abnormalities at birth or in early infancy. Brain imaging shows cortical atrophy, thin corpus callosum, and hypomyelination.
Identifier: DOID:9009268
Synonyms: NEDFSAB
Parent terms: is a Neurodevelopmental Disorders
